Organism: Vibrio furnissii. Proteins placed by automatic annotation (unreviewed entries).

Member: 3-deoxy-8-phosphooctulonate synthase (EC 2.5.1.55). Genes: kdsA (AMR76_04385, A0A0Q2MIC0)
  D-arabinose 5-phosphate + phosphoenolpyruvate + H2O = 3-deoxy-alpha-D-manno-2-octulosonate-8-phosphate + phosphate [RHEA:14053]
Member: Kdo2-lipid IVA acyltransferase (EC 2.3.1.241). Genes: lpxL (AMR76_21985, A0A0Q2M6I7)
  an alpha-Kdo-(2->4)-alpha-Kdo-(2->6)-lipid IVA + a fatty acyl-[ACP] = an alpha-Kdo-(2->4)-alpha-Kdo-(2->6)-(acyl)-lipid IVA + holo-[ACP] [RHEA:69396]
Member: acyl-Kdo2-lipid IVA acyltransferase (EC 2.3.1.243). Genes: lpxM (AMR76_21875, A0A0Q2XQY4)
  an alpha-Kdo-(2->4)-alpha-Kdo-(2->6)-(acyl)-lipid IVA + a fatty acyl-[ACP] = an alpha-Kdo-(2->4)-alpha-Kdo-(2->6)-lipid A + holo-[ACP] [RHEA:69400]

Pathway: lipopolysaccharide biosynthesis (bacterial outer membrane biogenesis) in Vibrio furnissii.
